EMBL GEMs Pelistega indica HM 7: Fatty acid activation
Organism: Pelistega indica HM 7
3 reactions and 2 genes.
The model file names no subsystems; reactions are grouped by the subsystem or pathway that their identifiers have in BiGG, VMH, KEGG or MetaCyc, so a group may be only a fragment of its pathway.

1. Fatty acid  CoA ligase  hexadecanoate, EC 6.2.1.3
   ATP + CoA + Hexadecanoate (n-C16:0) => AMP + Palmitoyl-CoA (n-C16:0CoA) + Diphosphate  (cytosol)
   Genes: WP_023949603.1 or WP_023952615.1

2. Fatty acid  CoA ligase  hexadecenoate
   ATP + CoA + Hexadecenoate (n-C16:1) => AMP + Hexadecenoyl-CoA (n-C16:1CoA) + Diphosphate  (cytosol)
   Genes: WP_023949603.1

3. Fatty acid  CoA ligase  octadecenoate
   ATP + CoA + Octadecenoate (n-C18:1) => AMP + Octadecenoyl-CoA (n-C18:1CoA) + Diphosphate  (cytosol)
   Genes: WP_023949603.1